Organism: Faucicola atlantae. Proteins placed by automatic annotation (unreviewed entries).

Sub-pathway: phosphatidylglycerol from CDP-diacylglycerol
Step 2 of 2: phosphatidylglycerophosphatase (EC 3.1.3.27). Genes: A9306_07900 (A0A1B8QEM9)
  a 1,2-diacyl-sn-glycero-3-phospho-(1'-sn-glycero-3'-phosphate) + H2O = a 1,2-diacyl-sn-glycero-3-phospho-(1'-sn-glycerol) + phosphate [RHEA:33751]

Pathway: phosphatidylglycerol biosynthesis (phospholipid metabolism) in Faucicola atlantae.
